One subsystem of AGORA2 Brevibacterium senegalense JC43, a genome-scale metabolic model of Brevibacterium senegalense JC43, version 2.01: 5 reactions and 4 genes.

1. L-2-Amino-6-oxopimelate conversion to 2,3,4,5-Tetrahydrodipicolinate (spontaneous)
   L-2-Amino-6-oxopimelate -> H2O + H+ + 2,3,4,5-Tetrahydrodipicolinate  (cytosol)
   MetaNetX MNXR15641

2. tetrahydrodipicolinate succinylase, EC 2.3.1.117
   H2O + Succinyl-CoA + 2,3,4,5-Tetrahydrodipicolinate -> CoA + N-Succinyl-2-L-amino-6-oxoheptanedioate  (cytosol)
   Genes: HGBR_RS14245
   MetaNetX MNXR5036

3. succinyl-diaminopimelate desuccinylase, EC 3.5.1.18
   H2O + N-Succinyl-LL-2,6-diaminoheptanedioate -> LL-2,6-Diaminoheptanedioate + Succinate  (cytosol)
   Genes: HGBR_RS14240
   MetaNetX MNXR4792

4. diaminopimelate epimerase, EC 5.1.1.7
   LL-2,6-Diaminoheptanedioate <-> meso-2,6-Diaminoheptanedioate  (cytosol)
   Genes: HGBR_RS07885
   MetaNetX MNXR1432

5. diaminopimelate decarboxylase, EC 4.1.1.20
   meso-2,6-Diaminoheptanedioate + H+ -> CO2 + L-lysine  (cytosol)
   Genes: HGBR_RS02825
   MetaNetX MNXR1430

Subsystem: Lysine metabolism